# Protein homeostasis > proteolysis > serine-type peptidase activities > S8-class protease (subtilisin) families > protease (SBT2)

Organism: Gossypium hirsutum
Source: MapMan bin assignment (PLAZA 5.0)

Genes assigned to this bin (11):
- Gohir.A08G017600
- Gohir.A06G150800
- Gohir.A05G111800
- Gohir.D03G168600
- Gohir.D08G028200
- Gohir.A10G005400
- Gohir.D06G157000
- Gohir.D10G005400
- Gohir.A03G003800
- Gohir.D05G112300
- Gohir.1Z049354

Identifier: 19.4.2.1.2
Parent bin: Protein homeostasis > proteolysis > serine-type peptidase activities > S8-class protease (subtilisin) families
